Carnitine biosynthesis in Spizella passerina

Class: Amine and polyamine biosynthesis. Proteins placed by automatic annotation (unreviewed entries).

Member: gamma-butyrobetaine dioxygenase (EC 1.14.11.1). Genes: Bbox1 (SPIPAS_R05704, A0A852JTK5)
  4-(trimethylamino)butanoate + 2-oxoglutarate + O2 = carnitine + succinate + CO2 [RHEA:24028]
